Organism: Pseudothauera hydrothermalis GD-2, genome GCF_003345255.1 (Betaproteobacteria); 11 of 21 orthologous groups of one pathway present.

- TufA, Translation elongation factor EF-Tu, a GTPase (COG0050): DIE29_RS02165 (WP_102040831.1, 396 aa)
- Pth, Peptidyl-tRNA hydrolase (COG0193; EC 3.1.1.29): DIE29_RS03250 (WP_114649209.1, 212 aa)
- PrfA, Protein chain release factor RF1 (COG0216): DIE29_RS11950 (WP_114650002.1, 359 aa)
- Efp, Translation elongation factor P (EF-P)/translation initiation factor 5A (eIF-5A) (COG0231): DIE29_RS00070 (WP_102040463.1, 185 aa)
- Tsf, Translation elongation factor EF-Ts (COG0264): DIE29_RS06875 (WP_102041780.1, 297 aa)
- InfC, Translation initiation factor IF-3 (COG0290): DIE29_RS04795 (WP_102042158.1, 174 aa)
- InfA, Translation initiation factor IF-1 (COG0361): DIE29_RS02345 (WP_002931617.1, 72 aa)
- FusA, Translation elongation factor EF-G, a GTPase (COG0480): DIE29_RS02225 (WP_114649069.1, 699 aa), DIE29_RS04115 (WP_114649294.1, 683 aa)
- InfB, Translation initiation factor IF-2, a GTPase (COG0532): DIE29_RS09050 (WP_114649705.1, 940 aa)
- PrfB, Protein chain release factor PrfB (COG1186): DIE29_RS09185 (WP_114649723.1, 367 aa)
- PrfC, Peptide chain release factor RF-3 (COG4108): DIE29_RS00035 (WP_108080929.1, 537 aa)
Not found in this genome: SUI1 (COG0023), SUI2 (COG1093), GCD2 (COG1184), eRF1 (COG1503), GCD7 (COG1601), TIF6 (COG1976), EFB1 (COG2092), SelB (COG3276), TEF1 (COG5256), GCD11 (COG5257)

Pathway or system: Translation factors.
